Organism: Paenibacillus algorifonticola. Proteins placed by automatic annotation (unreviewed entries).

Member: phosphatidylglycerol--prolipoprotein diacylglyceryl transferase (EC 2.5.1.145). Genes: lgt (SAMN04487969_12873, A0A1I2I0B6)
  L-cysteinyl-[prolipoprotein] + a 1,2-diacyl-sn-glycero-3-phospho-(1'-sn-glycerol) = an S-1,2-diacyl-sn-glyceryl-L-cysteinyl-[prolipoprotein] + sn-glycerol 1-phosphate + H(+) [RHEA:56712]

Pathway: lipoprotein biosynthesis (diacylglyceryl transfer) (protein modification) in Paenibacillus algorifonticola.
